cinnamoyl-CoA biosynthesis

Organism: Musa acuminata
Source: BananaCyc enzyme list, placed on PMN pathways by enzyme name (computationally predicted pathway/genome database)

Identifier: PWY-6457
Synonyms: (E)-cinnamoyl-CoA biosynthesis; trans-cinnamoyl-coenzyme A biosynthesis; cinnamoyl-CoA biosynthesis
Pathway class: Aromatic Compound Biosynthesis; Cinnamate Biosynthesis
Linked pathways: salicylate -> volatile benzenoid biosynthesis I (ester formation); benzoyl-CoA -> volatile benzenoid biosynthesis I (ester formation)
Evidence in the reference record: experimental
References: PMID 12502351, 12082112, 12511484, 19896942

Summary (from the reference record of this pathway):
General Background (E)-cinnamoyl-CoA and the closely related compound, 4-coumaroyl-CoA are important precursors to a number of compound classes, including phenylpropanoids, flavonoids, and volatile benzenoids in plants and polyketides in plants and bacteria [PMID 12502351, 19258320]. Members of these classes can play many roles, for instance as defense, signaling, pigment, and aroma compounds. About This Pathway Both (E)-cinnamoyl-CoA and 4-coumaroyl-CoA are derived from trans-cinnamate produced from L-phenylalanine by the activity of a phenylalanine ammonia lysase (PAL). Their only structural difference is the presence of a hydroxyl group in the 4-position on the benzene ring. If the hydroxyl group is added directly to trans-cinnamate, then 4-coumaroyl-CoA can be made without a (E)-cinnamoyl-CoA intermediate (see phenylpropanoid biosynthesis, initial reactions and phenylpropanoid biosynthesis). However, as shown in this pathway, trans-cinnamate can be also be a direct substrate for a CoA ligase. In some cases, the (E)-cinnamoyl-CoA generated by this enzyme may be used directly in secondary metabolic pathways (e.g. benzoate biosynthesis I (CoA-dependent, β-oxidative), pinobanksin biosynthesis), however, it may also be used to produce 4-coumaroyl-CoA through a late hydroxylation (e.g. curcuminoid biosynthesis). Although PAL has been well-characterized in plants since its initial discovery in 1961 [PMID 14458851], it wasn't until much later than an enzyme believed to be responsible for catalyzing the second step in this pathway was first identified in bacteria [PMID 12502351]. In plants, the first step in this pathway is often rate limiting, for example, in the production of flavonoids. Therefore, expression levels and activity levels of PAL are often highly regulated and changes are induced by different stresses (rev. in [PMID 17612622], ex. in [PMID 16456646]).

Reactions in order:
1. L-phenylalanine => trans-cinnamate + ammonium (EC 4.3.1.25, 4.3.1.24; PHENYLALANINE-AMMONIA-LYASE-RXN)
   enzyme: phenylalanine ammonia-lyase, encoded by MA01_G04420, MA05_G20900, MA11_G14940, MA11_G21180, MA02_G00760, MA08_G14940, MA09_G15390, MA05_G03720
2. trans-cinnamate + coenzyme A + ATP => (E)-cinnamoyl-CoA + AMP + diphosphate (EC 6.2.1; RXN-2001)
   enzyme: cinnamate:CoA ligase, encoded by MA05_G21260, MA11_G20880, MA07_G04230

Genes (11): MA01_G04420, MA05_G20900, MA11_G14940, MA11_G21180, MA02_G00760, MA08_G14940, MA09_G15390, MA05_G03720, MA05_G21260, MA11_G20880, MA07_G04230
